MapMan bin: Amino acid metabolism > shikimate group amino acid biosynthesis > tryptophan > anthranilate synthase heterodimer > subunit beta
Species: Lotus japonicus
Database: MapMan bin assignment (MapMan store resource 543)
Identifier: 4.5.3.1.2
Parent bin: Amino acid metabolism > shikimate group amino acid biosynthesis > tryptophan > anthranilate synthase heterodimer

Genes assigned to this bin (1):
- lotjagi2g1v0271300
